Pathway: Base excision repair - Oceanithermus profundus
KEGG pathway opr03410
Organism: Oceanithermus profundus (Prokaryotes > Bacteria > Deinococcota > Oceanithermus)
The steps and any description are KEGG's general ones. This genome's genes are matched to them by orthology.
Class: Genetic Information Processing > Replication and repair

Genes:
endonuclease III (Ocepr_0281): DNA-(apurinic or apyrimidinic site) lyase [K10773; EC 3.2.2.-, 4.2.99.18]
Ocepr_0090: HhH-GPD family protein [K03575; EC 3.2.2.31]
Ocepr_0308: A/G-specific DNA-adenine glycosylase [K03575; EC 3.2.2.31]
Ocepr_1356: DNA-(apurinic or apyrimidinic site) lyase; Formamidopyrimidine-DNA glycosylase [K10563; EC 3.2.2.23, 4.2.99.18]
Ocepr_2149: HhH-GPD family protein [K01247; EC 3.2.2.21]
Ocepr_0847: phage SPO1 DNA polymerase-related protein [K21929; EC 3.2.2.27]
Ocepr_1727: Uracil-DNA glycosylase superfamily [K21929; EC 3.2.2.27]
Ocepr_1478: exodeoxyribonuclease III Xth [K01142; EC 3.1.11.2]
Ocepr_1113: Endonuclease IV [K01151; EC 3.1.21.2]
Ocepr_1055: DNA polymerase I [K02335; EC 2.7.7.7]
Ocepr_1348: exonuclease RecJ [K07462; EC 3.1.-.-]
Ocepr_0824: DNA ligase, NAD-dependent [K01972; EC 6.5.1.2]
